Tricarboxylic acid cycle in Trichogramma brassicae

Class: Carbohydrate metabolism. Proteins placed by automatic annotation (unreviewed entries).

Sub-pathway: isocitrate from oxaloacetate
Step 1 of 2: citrate synthase (unknown stereospecificity) (EC 2.3.3.16); citrate (Si)-synthase (EC 2.3.3.1). Genes: TBRA_LOCUS8181 (A0A6H5IE25)
  oxaloacetate + acetyl-CoA + H2O = citrate + CoA + H(+) [RHEA:16845]
Step 2 of 2: aconitate hydratase (EC 4.2.1.3). Genes: TBRA_LOCUS7370 (A0A6H5IFW9)
  citrate = D-threo-isocitrate [RHEA:10336]

Sub-pathway: succinate from succinyl-CoA (ligase route)
Step 1 of 1: succinate--CoA ligase (ADP-forming) (EC 6.2.1.5); succinate--CoA ligase (GDP-forming) (EC 6.2.1.4). Genes: TBRA_LOCUS2772 (A0A6H5I2L6)
  succinate + ATP + CoA = succinyl-CoA + ADP + phosphate [RHEA:17661]
  GTP + succinate + CoA = succinyl-CoA + GDP + phosphate [RHEA:22120]
Step 1 of 1: succinate--CoA ligase (GDP-forming) (EC 6.2.1.4). Genes: TBRA_LOCUS4884 (A0A6H5I947)
  GTP + succinate + CoA = succinyl-CoA + GDP + phosphate [RHEA:22120]

Sub-pathway: fumarate from succinate (eukaryal route)
Step 1 of 1: succinate dehydrogenase (EC 1.3.5.1). Genes: TBRA_LOCUS8725 (A0A6H5IGC7), TBRA_LOCUS11228 (A0A6H5IUW4)
  a quinone + succinate = fumarate + a quinol [RHEA:40523]

Not placed at a step:
Other members. Genes: TBRA_LOCUS7276 (A0A6H5IEL5), TBRA_LOCUS8724 (A0A6H5IJZ8), TBRA_LOCUS12018 (A0A6H5IWW5)
